Propanoate metabolism in Frankia alni ACN14a ACN14A
Subsystem of EMBL GEMs Frankia alni ACN14a ACN14A, a genome-scale metabolic model of Frankia alni ACN14a ACN14A. It holds 3 reactions and 9 genes.
The model file names no subsystems; reactions are grouped by the subsystem or pathway that their identifiers have in BiGG, VMH, KEGG or MetaCyc, so a group may be only a fragment of its pathway.

- ATP + CoA + Propionate (n-C3:0) → AMP + Propanoyl-CoA + Diphosphate in the cytosol. Acetyl-CoA synthase (propionate) (EC 6.2.1.17), encoded by WP_041938674.1 or WP_050997449.1.
- ATP + Bicarbonate + Propanoyl-CoA → ADP + H+ + (S)-Methylmalonyl-CoA + Phosphate in the cytosol. Propionyl-CoA carboxylase (EC 6.4.1.3), encoded by (WP_011602412.1 and WP_011602855.1) or (WP_011602855.1 and WP_083866728.1) or (WP_011604307.1 and WP_083866728.1) or (WP_011604992.1 and WP_041939294.1).
- CoA + NAD+ + (S)-Methylmalonate semialdehyde → CO2 + NADH + Propanoyl-CoA in the cytosol. (S)-Methylmalonate semialdehyde:NAD+ oxidoreductase (CoA-propanoylating) (EC 1.2.1.27), encoded by WP_011602612.1.